Acetyl-CoA biosynthesis in Defluviitalea raffinosedens

Class: Metabolic intermediate biosynthesis. Proteins placed by automatic annotation (unreviewed entries).

Sub-pathway: acetyl-CoA from acetate
Step 1 of 2: acetate kinase (EC 2.7.2.1). Genes: ackA (GND95_01785, A0A7C8LUU0)
  acetate + ATP = acetyl phosphate + ADP [RHEA:11352]
